# Lipid metabolism > phytosterol biosynthesis > phytosterol esterification

Organism: Digitaria exilis
Source: MapMan bin assignment (PLAZA 5.0)

Lipid metabolism > phytosterol biosynthesis > phytosterol esterification > phospholipid:sterol acyltransferase (1):
Dexi1B01G0030120

Lipid metabolism > phytosterol biosynthesis > phytosterol esterification > acyl-CoA:cholesterol acyltransferase (14):
- Dexi1A01G0014510
- Dexi1A01G0016680
- Dexi1A01G0016690
- Dexi1B01G0015630
- Dexi1B01G0015640
- Dexi4A01G0019200
- Dexi4B01G0018680
- Dexi5B01G0022030
- Dexi6A01G0008570
- Dexi6B01G0007270
- Dexi7A01G0010210
- Dexi7A01G0010220
- Dexi7B01G0011050
- Dexi7B01G0011060

Identifier: 5.5.4
Parent bin: Lipid metabolism > phytosterol biosynthesis
Child terms with annotated genes: Lipid metabolism > phytosterol biosynthesis > phytosterol esterification > phospholipid:sterol acyltransferase (1); Lipid metabolism > phytosterol biosynthesis > phytosterol esterification > acyl-CoA:cholesterol acyltransferase (14)
